# Valine, leucine and isoleucine degradation - Phycobium rhodophyticola
KEGG pathway prhd00280
Organism: Phycobium rhodophyticola (Prokaryotes > Bacteria > Alphaproteobacteria > Phycobium)
Derived from the reference map by orthology, which does not show that the pathway is active here.
Only part of this genome's gene assignments is listed here.
Class: Metabolism > Amino acid metabolism

Reactions
* Enzyme N6-(dihydrolipoyl)lysine => Enzyme N6-(lipoyl)lysine. Enzyme N6-(dihydrolipoyl)lysine + NAD+ <=> Enzyme N6-(lipoyl)lysine + NADH + H+ (R07618, EC 1.8.1.4). Catalysed by dihydrolipoyl dehydrogenase: lpdA (N4R57_12280), lpdA (N4R57_14485).
* (S)-3-Hydroxyisobutyrate <=> (S)-Methylmalonate semialdehyde. (S)-3-Hydroxyisobutyrate + NAD+ <=> (S)-Methylmalonate semialdehyde + NADH + H+ (R05066, EC 1.1.1.31). Catalysed by 3-hydroxyisobutyrate dehydrogenase: mmsB (N4R57_12265).
